Organism: Exserohilum turcica Et28A. Proteins placed by automatic annotation (unreviewed entries).

Member: deoxyhypusine monooxygenase (EC 1.14.99.29). Genes: LIA1 (SETTUDRAFT_153711, R0K1B7)
  [eIF5A protein]-deoxyhypusine + AH2 + O2 = [eIF5A protein]-hypusine + A + H2O [RHEA:14101]

Pathway: eIF5A hypusination (protein modification) in Exserohilum turcica Et28A.
